# RNA processing > RNA homeostasis > Exon Junction complex (EJC) > peripheral components > component SRm160

Organism: Cucumis sativus
Source: MapMan bin assignment (MapMan store resource 536)

Genes assigned to this bin (1):
- csav3_1g034540

Identifier: 16.4.5.2.2
Parent bin: RNA processing > RNA homeostasis > Exon Junction complex (EJC) > peripheral components
